DTTP biosynthesis in Legionella maceachernii

Class: Pyrimidine metabolism. Proteins placed by automatic annotation (unreviewed entries).

Member: thymidylate synthase (EC 2.1.1.45). Genes: thyA (Lmac_1499, A0A0W0W1I4)
  dUMP + (6R)-5,10-methylene-5,6,7,8-tetrahydrofolate = 7,8-dihydrofolate + dTMP [RHEA:12104]
